One subsystem of 28045.6 (emmamglass/ProbioticsAndWomensHealth), a genome-scale metabolic model of Mycobacterium celatum: 3 reactions and 4 genes.
The model file names no subsystems; reactions are grouped by the subsystem or pathway that their identifiers have in BiGG, VMH, KEGG or MetaCyc, so a group may be only a fragment of its pathway.
Identifiers like ppc:HMPREF9154_0169 are KEGG genes, often of other species, which seem to stand in for this genome's matching genes.

1. D-Chiro-Inositol:Nad+ Oxidoreductase, EC 1.1.1.18, 1.1.1.369
   (+)-chiro-inositol + NAD ⇌ (2R,3R,4S,5S,6R)-2,3,4,5,6-pentahydroxycyclohexanone + NADH + H+  (cytosol)
   Genes: ppc:HMPREF9154_0169 or mchi:AN480_27980

2. 1D-myo-Inositol 1-phosphate phosphohydrolase, EC 3.1.3.25
   Inositol 1-phosphate + H2O → Phosphate + L-Inositol  (cytosol)
   Genes: mxe:MYXE_27640 or mnv:MNVI_34370

3. 1D-myo-Inositol 4-phosphate phosphohydrolase, EC 3.1.3.25
   Inositol 4-phosphate + H2O → Phosphate + L-Inositol  (cytosol)
   Genes: mxe:MYXE_27640 or mnv:MNVI_34370

Genes: ppc:HMPREF9154_0169, mchi:AN480_27980, mxe:MYXE_27640, mnv:MNVI_34370

Subsystem: Inositol phosphate metabolism